L-valine biosynthesis in Flavobacterium petrolei

Class: Amino-acid biosynthesis. Proteins placed by automatic annotation (unreviewed entries).

Sub-pathway: L-valine from pyruvate
Step 1 of 4: acetolactate synthase (EC 2.2.1.6). Genes: ilvB (DR871_007820, A0A482TKW2), ilvN (DR871_007825, A0A482TQ61)
  2 pyruvate + H(+) = (2S)-2-acetolactate + CO2 [RHEA:25249]
Step 3 of 4: dihydroxy-acid dehydratase (EC 4.2.1.9). Genes: ilvD (DR871_007815, A0A482TLP3)
  (2R,3R)-2,3-dihydroxy-3-methylpentanoate = (S)-3-methyl-2-oxopentanoate + H2O [RHEA:27694]
  (2R)-2,3-dihydroxy-3-methylbutanoate = 3-methyl-2-oxobutanoate + H2O [RHEA:24809]

Not placed at a step:
Other members. Genes: DR871_007830 (A0A482U051)
